Malonyl-CoA biosynthesis in Oceanibacterium hippocampi

Class: Lipid metabolism. Proteins placed by automatic annotation (unreviewed entries).

Sub-pathway: malonyl-CoA from acetyl-CoA
Step 1 of 1: biotin carboxylase (EC 6.3.4.14). Genes: accC_2 (OCH7691_02125, A0A1Y5SUU3)
  N(6)-biotinyl-L-lysyl-[protein] + hydrogencarbonate + ATP = N(6)-carboxybiotinyl-L-lysyl-[protein] + ADP + phosphate + H(+) [RHEA:13501]
Step 1 of 1: acetyl-CoA carboxytransferase (EC 2.1.3.15). Genes: accD (OCH7691_00587, A0A1Y5RP95), accA (OCH7691_01227, A0A1Y5S4Y9)
  N(6)-carboxybiotinyl-L-lysyl-[protein] + acetyl-CoA = N(6)-biotinyl-L-lysyl-[protein] + malonyl-CoA [RHEA:54728]
